Organism: Burkholderia latens. Proteins placed by automatic annotation (unreviewed entries).

Member: preQ1 synthase (EC 1.7.1.13). Genes: queF (F7R21_24715, A0A6H9SJW0)
  7-aminomethyl-7-carbaguanine + 2 NADP(+) = 7-cyano-7-carbaguanine + 2 NADPH + 3 H(+) [RHEA:13409]
Member: tRNA-guanosine(34) preQ1 transglycosylase (EC 2.4.2.29). Genes: tgt (F7R21_28885, A0A6H9SJI1)
  7-aminomethyl-7-carbaguanine + guanosine(34) in tRNA = 7-aminomethyl-7-carbaguanosine(34) in tRNA + guanine [RHEA:24104]
Member: S-adenosylmethionine:tRNA ribosyltransferase-isomerase (EC 2.4.99.17). Genes: queA (F7R21_28880, A0A6H9SL61)
  7-aminomethyl-7-carbaguanosine(34) in tRNA + S-adenosyl-L-methionine = epoxyqueuosine(34) in tRNA + adenine + L-methionine + 2 H(+) [RHEA:32155]
Member: epoxyqueuosine reductase (EC 1.17.99.6). Genes: queG (F7R21_20900, A0A6H9TIY2)
  epoxyqueuosine(34) in tRNA + AH2 = queuosine(34) in tRNA + A + H2O [RHEA:32159]

Pathway: tRNA-queuosine biosynthesis (trna modification) in Burkholderia latens.
